Organism: Moraxella bovoculi 237. Proteins placed by automatic annotation (unreviewed entries).

Sub-pathway: glutathione from L-cysteine and L-glutamate
Step 1 of 2: glutamate--cysteine ligase (EC 6.3.2.2). Genes: gshA (MBO_09058, A0A066UEI9)
  L-cysteine + L-glutamate + ATP = gamma-L-glutamyl-L-cysteine + ADP + phosphate + H(+) [RHEA:13285]
Step 2 of 2: glutathione synthase (EC 6.3.2.3). Genes: gshB (MBO_08978, A0A066UJV3)
  gamma-L-glutamyl-L-cysteine + glycine + ATP = glutathione + ADP + phosphate + H(+) [RHEA:13557]

Pathway: glutathione biosynthesis (sulfur metabolism) in Moraxella bovoculi 237.
